AMP biosynthesis via de novo pathway in Schleiferia thermophila

Class: Purine metabolism. Proteins placed by automatic annotation (unreviewed entries).

Sub-pathway: AMP from IMP
Step 1 of 2: adenylosuccinate synthase (EC 6.3.4.4). Genes: purA (DES35_102388, A0A369A441)
  IMP + L-aspartate + GTP = N(6)-(1,2-dicarboxyethyl)-AMP + GDP + phosphate + 2 H(+) [RHEA:15753]
Step 2 of 2: adenylosuccinate lyase (EC 4.3.2.2). Genes: DES35_101663 (A0A369AAF1)
  (2S)-2-[5-amino-1-(5-phospho-beta-D-ribosyl)imidazole-4-carboxamido]succinate = 5-amino-1-(5-phospho-beta-D-ribosyl)imidazole-4-carboxamide + fumarate [RHEA:23920]
  N(6)-(1,2-dicarboxyethyl)-AMP = fumarate + AMP [RHEA:16853]
